Receptor: EPHA6
Organism: Pan troglodytes

Ligands in cell-cell communication lists:
EFNA1: listed by ConnectomeDB2025; inferred from the human pair; PMID 22568954, 8755474
EFNA2: listed by ConnectomeDB2025; inferred from the human pair; PMID 22568954
EFNA3: listed by ConnectomeDB2025; inferred from the human pair; PMID 22568954
EFNA4: listed by ConnectomeDB2025; inferred from the human pair; PMID 22568954, 8755474
EFNA5: listed by ConnectomeDB2025; inferred from the human pair; PMID 22568954
EFNB2: listed by ConnectomeDB2025; inferred from the human pair; PMID 10648835